Organism: Acinetobacter indicus CIP 110367. Proteins placed by automatic annotation (unreviewed entries).

Sub-pathway: L-seryl-tRNA(Sec) from L-serine and tRNA(Sec)
Step 1 of 1: serine--tRNA ligase (EC 6.1.1.11). Genes: serS (P253_00155, V2UGH4)
  tRNA(Ser) + L-serine + ATP = L-seryl-tRNA(Ser) + AMP + diphosphate + H(+) [RHEA:12292]
  tRNA(Sec) + L-serine + ATP = L-seryl-tRNA(Sec) + AMP + diphosphate + H(+) [RHEA:42580]

Pathway: selenocysteinyl-tRNA(Sec) biosynthesis (aminoacyl-trna biosynthesis) in Acinetobacter indicus CIP 110367.
